A KEGG organism pathway
Organism: Virgibacillus natechei (Prokaryotes > Bacteria > Bacilli > Virgibacillus)
The steps and any description are KEGG's general ones. This genome's genes are matched to them by orthology.
Only part of this genome's gene assignments is listed here.

[Reaction sequence 1]
(1) IMP => Xanthosine 5'-phosphate. IMP + NAD+ + H2O <=> Xanthosine 5'-phosphate + NADH + H+ (R01130, EC 1.1.1.205). Catalysed by IMP dehydrogenase: guaB (OLD84_00055).
(2) Xanthosine 5'-phosphate => GMP. ATP + Xanthosine 5'-phosphate + Ammonia <=> AMP + Diphosphate + GMP (R01230, EC 6.3.5.2). Catalysed by GMP synthase (glutamine-hydrolysing): guaA (OLD84_05035). Alternatively: ATP + Xanthosine 5'-phosphate + L-Glutamine + H2O <=> AMP + Diphosphate + GMP + L-Glutamate (R01231, EC 6.3.5.2). Catalysed by GMP synthase (glutamine-hydrolysing): guaA.
(3) GMP <=> GDP. ATP + GMP <=> ADP + GDP (R00332, EC 2.7.4.8). Catalysed by guanylate kinase: gmk (OLD84_08765).
(4) GDP <=> GTP. ATP + GDP <=> ADP + GTP (R00330, EC 2.7.4.6). Catalysed by nucleoside-diphosphate kinase: ndk (OLD84_10195).

[Reaction sequence 2 (genes listed for only part of it)]
(1) IMP => N6-(1,2-Dicarboxyethyl)-AMP. Reaction R01135.
(2) N6-(1,2-Dicarboxyethyl)-AMP => AMP. N6-(1,2-Dicarboxyethyl)-AMP <=> Fumarate + AMP (R01083, EC 4.3.2.2). Catalysed by adenylosuccinate lyase: purB (OLD84_05110).
(3) AMP <=> ADP. Reaction R00127 or R00333.
(4) ADP <=> ATP. ATP + NDP <=> ADP + Nucleoside triphosphate (R00331, EC 2.7.4.6). Catalysed by nucleoside-diphosphate kinase: ndk.

[Reaction sequence 3 (genes listed for only part of it)]
(1) 5-Phospho-alpha-D-ribose 1-diphosphate + L-Glutamine => 5-Phosphoribosylamine. 5-Phosphoribosylamine + Diphosphate + L-Glutamate <=> L-Glutamine + 5-Phospho-alpha-D-ribose 1-diphosphate + H2O (R01072, EC 2.4.2.14). Catalysed by amidophosphoribosyltransferase: purF (OLD84_05125).
(2) 5-Phosphoribosylamine => 5'-Phosphoribosylglycinamide. ATP + 5-Phosphoribosylamine + Glycine <=> ADP + Orthophosphate + 5'-Phosphoribosylglycinamide (R04144, EC 6.3.4.13). Catalysed by phosphoribosylamine---glycine ligase: purD (OLD84_05145).
(3) 5'-Phosphoribosylglycinamide => 5'-Phosphoribosyl-N-formylglycinamide. 10-Formyltetrahydrofolate + 5'-Phosphoribosylglycinamide <=> Tetrahydrofolate + 5'-Phosphoribosyl-N-formylglycinamide (R04325, EC 2.1.2.2). Catalysed by phosphoribosylglycinamide formyltransferase 1: purN (OLD84_05135).
(4) 5'-Phosphoribosyl-N-formylglycinamide => 2-(Formamido)-N1-(5'-phosphoribosyl)acetamidine. ATP + 5'-Phosphoribosyl-N-formylglycinamide + L-Glutamine + H2O <=> ADP + Orthophosphate + 2-(Formamido)-N1-(5'-phosphoribosyl)acetamidine + L-Glutamate (R04463, EC 6.3.5.3). Catalysed by phosphoribosylformylglycinamidine synthase subunit PurL: purL (OLD84_05120).
(5) 2-(Formamido)-N1-(5'-phosphoribosyl)acetamidine => Aminoimidazole ribotide. ATP + 2-(Formamido)-N1-(5'-phosphoribosyl)acetamidine <=> ADP + Orthophosphate + Aminoimidazole ribotide (R04208, EC 6.3.3.1). Catalysed by phosphoribosylformylglycinamidine cyclo-ligase: purM (OLD84_05130).
(6) Aminoimidazole ribotide => 5-Carboxyamino-1-(5-phospho-D-ribosyl)imidazole. ATP + Aminoimidazole ribotide + HCO3- <=> ADP + Orthophosphate + 5-Carboxyamino-1-(5-phospho-D-ribosyl)imidazole (R07404, EC 6.3.4.18). Catalysed by 5-(carboxyamino)imidazole ribonucleotide synthase: purK (OLD84_05105).
(7) 5-Carboxyamino-1-(5-phospho-D-ribosyl)imidazole <=> 1-(5-Phospho-D-ribosyl)-5-amino-4-imidazolecarboxylate (R07405, EC 5.4.99.18). Catalysed by 5-(carboxyamino)imidazole ribonucleotide mutase: purE (OLD84_05100).
(8) 1-(5-Phospho-D-ribosyl)-5-amino-4-imidazolecarboxylate <=> 1-(5'-Phosphoribosyl)-5-amino-4-(N-succinocarboxamide)-imidazole. Reaction R04591.
(9) 1-(5'-Phosphoribosyl)-5-amino-4-(N-succinocarboxamide)-imidazole <=> 1-(5'-Phosphoribosyl)-5-amino-4-imidazolecarboxamide. 1-(5'-Phosphoribosyl)-5-amino-4-(N-succinocarboxamide)-imidazole <=> Fumarate + 1-(5'-Phosphoribosyl)-5-amino-4-imidazolecarboxamide (R04559, EC 4.3.2.2). Catalysed by adenylosuccinate lyase: purB.
(10) 1-(5'-Phosphoribosyl)-5-amino-4-imidazolecarboxamide => 1-(5'-Phosphoribosyl)-5-formamido-4-imidazolecarboxamide. 10-Formyltetrahydrofolate + 1-(5'-Phosphoribosyl)-5-amino-4-imidazolecarboxamide <=> Tetrahydrofolate + 1-(5'-Phosphoribosyl)-5-formamido-4-imidazolecarboxamide (R04560, EC 2.1.2.3). Catalysed by phosphoribosylaminoimidazolecarboxamide formyltransferase / IMP cyclohydrolase: purH (OLD84_05140).
(11) 1-(5'-Phosphoribosyl)-5-formamido-4-imidazolecarboxamide <=> IMP. IMP + H2O <=> 1-(5'-Phosphoribosyl)-5-formamido-4-imidazolecarboxamide (R01127, EC 3.5.4.10). Catalysed by phosphoribosylaminoimidazolecarboxamide formyltransferase / IMP cyclohydrolase: purH.

[Further reactions]
Adenosine => Inosine. Adenosine + H2O <=> Inosine + Ammonia (R01560, EC 3.5.4.4). Catalysed by purine-nucleoside/S-methyl-5'-thioadenosine phosphorylase / adenosine deaminase: pgeF (OLD84_08625).
Inosine <=> Hypoxanthine. Inosine + Orthophosphate <=> Hypoxanthine + alpha-D-Ribose 1-phosphate (R01863, EC 2.4.2.1). Catalysed by purine-nucleoside phosphorylase: deoD (OLD84_12490); purine-nucleoside/S-methyl-5'-thioadenosine phosphorylase / adenosine deaminase: pgeF.
Guanosine <=> Guanine. Guanosine + Orthophosphate <=> Guanine + alpha-D-Ribose 1-phosphate (R02147, EC 2.4.2.1). Catalysed by purine-nucleoside phosphorylase: deoD; purine-nucleoside/S-methyl-5'-thioadenosine phosphorylase / adenosine deaminase: pgeF.
Adenine => Hypoxanthine. Adenine + H2O <=> Hypoxanthine + Ammonia (R01244, EC 3.5.4.2). Catalysed by adenine deaminase: OLD84_05150.
Hypoxanthine => IMP. IMP + Diphosphate <=> Hypoxanthine + 5-Phospho-alpha-D-ribose 1-diphosphate (R01132, EC 2.4.2.8). Catalysed by hypoxanthine phosphoribosyltransferase: hpt (OLD84_01100).
Adenine <=> Deoxyadenosine. Deoxyadenosine + Orthophosphate <=> Adenine + 2-Deoxy-D-ribose 1-phosphate (R02557, EC 2.4.2.1). Catalysed by purine-nucleoside phosphorylase: deoD.
Deoxyadenosine => dAMP. ATP + Deoxyadenosine <=> ADP + dAMP (R02089, EC 2.7.1.76). Catalysed by deoxyadenosine/deoxycytidine kinase: OLD84_00170.
dADP <=> dATP. ATP + dADP <=> ADP + dATP (R01137, EC 2.7.4.6). Catalysed by nucleoside-diphosphate kinase: ndk.
Deoxyinosine <=> Hypoxanthine. Deoxyinosine + Orthophosphate <=> Hypoxanthine + 2-Deoxy-D-ribose 1-phosphate (R02748, EC 2.4.2.1). Catalysed by purine-nucleoside phosphorylase: deoD.
Adenosine <=> Adenine. Adenosine + Orthophosphate <=> Adenine + alpha-D-Ribose 1-phosphate (R01561, EC 2.4.2.1). Catalysed by purine-nucleoside phosphorylase: deoD; purine-nucleoside/S-methyl-5'-thioadenosine phosphorylase / adenosine deaminase: pgeF.
Xanthine => Xanthosine 5'-phosphate. Xanthosine 5'-phosphate + Diphosphate <=> Xanthine + 5-Phospho-alpha-D-ribose 1-diphosphate (R02142, EC 2.4.2.8). Catalysed by hypoxanthine phosphoribosyltransferase: hpt.
Xanthosine <=> Xanthine. Xanthosine + Orthophosphate <=> Xanthine + alpha-D-Ribose 1-phosphate (R02297, EC 2.4.2.1). Catalysed by purine-nucleoside phosphorylase: deoD.
Allantoate => (S)-Ureidoglycine. Allantoate + H2O <=> (S)-Ureidoglycine + Ammonia + CO2 (R02423, EC 3.5.3.9). Catalysed by allantoate deiminase: OLD84_17595.
Urea => HCO3- + Ammonia. Urea + 2 H2O <=> HCO3- + 2 Ammonia (R13420, EC 3.5.1.5). Catalysed by urease subunit alpha: ureC (OLD84_03890).
Guanine => GMP. GMP + Diphosphate <=> Guanine + 5-Phospho-alpha-D-ribose 1-diphosphate (R01229, EC 2.4.2.8). Catalysed by hypoxanthine phosphoribosyltransferase: hpt.
dGDP <=> dGTP. ATP + dGDP <=> ADP + dGTP (R01857, EC 2.7.4.6). Catalysed by nucleoside-diphosphate kinase: ndk.
Deoxyguanosine <=> dGMP. ATP + Deoxyguanosine <=> ADP + dGMP (R01967, EC 2.7.1.113). Catalysed by deoxyguanosine kinase: OLD84_00175.
dGMP <=> dGDP. ATP + dGMP <=> ADP + dGDP (R02090, EC 2.7.4.8). Catalysed by guanylate kinase: gmk.
N6-Succino-2-amino-2'-deoxyadenylate => dZMP. N6-Succino-2-amino-2'-deoxyadenylate <=> dZMP + Fumarate (R12851, EC 4.3.2.2). Catalysed by adenylosuccinate lyase: purB.
dZMP => dZDP. dZMP + ATP <=> dZDP + ADP (R12852, EC 2.7.4.8). Catalysed by guanylate kinase: gmk.
dZDP => dZTP. dZDP + ATP <=> dZTP + ADP (R12853, EC 2.7.4.6). Catalysed by nucleoside-diphosphate kinase: ndk.
Deoxyguanosine <=> Guanine. Deoxyguanosine + Orthophosphate <=> Guanine + 2-Deoxy-D-ribose 1-phosphate (R01969, EC 2.4.2.1). Catalysed by purine-nucleoside phosphorylase: deoD.
IDP <=> ITP. ATP + IDP <=> ADP + ITP (R00722, EC 2.7.4.6). Catalysed by nucleoside-diphosphate kinase: ndk.
ADP-ribose => D-Ribose 5-phosphate. ADP-ribose + H2O <=> AMP + D-Ribose 5-phosphate (R01054, EC 3.6.1.13, 3.6.1.-). Catalysed by ADP-ribose diphosphatase: OLD84_10495.
alpha-D-Ribose 1-phosphate <=> D-Ribose 5-phosphate (R01057, EC 5.4.2.7). Catalysed by phosphopentomutase: deoB (OLD84_10465).
dIDP <=> dITP. ATP + dIDP <=> ADP + dITP (R03530, EC 2.7.4.6). Catalysed by nucleoside-diphosphate kinase: ndk.

Name of this pathway: Purine metabolism - Virgibacillus natechei
KEGG pathway vnt00230
Class: Metabolism > Nucleotide metabolism

[Modules complete in this genome]
Adenine ribonucleotide biosynthesis, IMP => ADP,ATP (M00049)
Guanine ribonucleotide biosynthesis, IMP => GDP,GTP (M00050)
